Organism: Muricoccus pecuniae. Proteins placed by automatic annotation (unreviewed entries).

Member: glycerol-3-phosphate dehydrogenase [NAD(P)(+)] (EC 1.1.1.94); glycerol-3-phosphate dehydrogenase (NAD(+)) (EC 1.1.1.8). Genes: gpsA (FHS87_001929, A0A840YH97)
  sn-glycerol 3-phosphate + NAD(+) = dihydroxyacetone phosphate + NADH + H(+) [RHEA:11092]
  sn-glycerol 3-phosphate + NADP(+) = dihydroxyacetone phosphate + NADPH + H(+) [RHEA:11096]

Pathway: glycerophospholipid metabolism (membrane lipid metabolism) in Muricoccus pecuniae.
